Nitrogen metabolism in Prauserella rugosa NRRL B 2295
Subsystem of EMBL GEMs Prauserella rugosa NRRL B 2295, a genome-scale metabolic model of Prauserella rugosa NRRL B 2295. It holds 8 reactions and 8 genes.
The model file names no subsystems; reactions are grouped by the subsystem or pathway that their identifiers have in BiGG, VMH, KEGG or MetaCyc, so a group may be only a fragment of its pathway.

reaction | equation | compartment | EC | gene rule | PMID
ALLTN: Allantoinase | Allantoin + H2O -> Allantoate + H+ | cytosol | 3.5.2.5 | WP_030530834.1 or WP_030531233.1 | -
CYNTAH: Cyanate aminohydrolase | Cyanate + 3 H+ + Bicarbonate -> 2 CO2 + Ammonium | cytosol | 4.2.1.104 | WP_030533521.1 | -
GLYCL_2: GLYCL 2 | CO2 + 5,10-Methylenetetrahydrofolate + NADH + Ammonium -> Glycine + NAD+ + 5,6,7,8-Tetrahydrofolate | cytosol | 2.1.2.10 | WP_030530873.1 or WP_036875825.1 | -
H2CO3D: Carboxylic acid dissociation | CO2 + H2O <-> Carbonic acid | cytosol | - | WP_051757517.1 | -
NODOx: Nitric oxide dioxygenase | NADH + 2 Nitric oxide + 2 O2 -> H+ + NAD+ + 2 Nitrate | cytosol | 1.14.12.17 | WP_036877288.1 | -
NAR_syn: Ferredoxin-nitrate reductase | 2 H+ + Nitrate + 2 Reduced ferredoxin -> H2O + Nitrite + 2 Oxidized ferredoxin | cytosol | 1.7.7.2 | WP_030532965.1 | -
NODOy: Nitric oxide dioxygenase | NADPH + 2 Nitric oxide + 2 O2 -> H+ + NADP+ + 2 Nitrate | cytosol | 1.14.12.17 | WP_036877288.1 | -
UGLYCH: Ureidoglycolate hydrolase | 2 H+ + H2O + (-)-Ureidoglycolate -> CO2 + Glyoxylate + 2 Ammonium | cytosol | 3.5.3.19 | - | -

Genes: WP_030530834.1, WP_030531233.1, WP_030533521.1, WP_030530873.1, WP_036875825.1, WP_051757517.1, WP_030532965.1, WP_036877288.1